Agmatine biosynthesis in Allostigmatella aurantiaca

Class: Amine and polyamine biosynthesis. Proteins placed by automatic annotation (unreviewed entries).

Sub-pathway: agmatine from L-arginine
Step 1 of 1: arginine decarboxylase (EC 4.1.1.19). Genes: speA (SAMN05444354_110218, A0A1H7UW22)
  L-arginine + H(+) = agmatine + CO2 [RHEA:17641]
